Amino Acid Metabolism in Serinicoccus chungangensis CD08 5
Subsystem of EMBL GEMs Serinicoccus chungangensis CD08 5, a genome-scale metabolic model of Serinicoccus chungangensis CD08 5. It holds 4 reactions and 5 genes.
The model file names no subsystems; reactions are grouped by the subsystem or pathway that their identifiers have in BiGG, VMH, KEGG or MetaCyc, so a group may be only a fragment of its pathway.

1. L-alanine dehydrogenase, EC 1.4.1.1
   L-Alanine + H2O + NAD+ => H+ + NADH + Ammonium + Pyruvate  (cytosol)
   Genes: WP_058892711.1

2. Pyridoxal-5-phosphate synthase
   Glyceraldehyde 3-phosphate + L-Glutamine + Alpha-D-Ribose 5-phosphate => L-Glutamate + H+ + 3 H2O + Phosphate + Pyridoxal 5'-phosphate  (cytosol)
   Genes: WP_058891192.1 and WP_058891193.1

3. Ornithine transacetylase, EC 2.3.1.35
   N2-Acetyl-L-ornithine + L-Glutamate <=> N-Acetyl-L-glutamate + Ornithine  (cytosol)
   Genes: WP_083518901.1

4. PUTA3, EC 1.2.1.88
   L-Glutamate 5-semialdehyde + H2O + NAD+ => L-Glutamate + 2 H+ + NADH  (cytosol)
   Genes: WP_058891562.1